Organism: Xenorhabdus poinarii G6. Proteins placed by automatic annotation (unreviewed entries).

Sub-pathway: 2-oxobutanoate from L-threonine
Step 1 of 1: threonine ammonia-lyase (EC 4.3.1.19). Genes: ilvA (XPG1_3492, A0A068R7D6)
  L-threonine = 2-oxobutanoate + NH4(+) [RHEA:22108]

Sub-pathway: L-isoleucine from 2-oxobutanoate
Step 1 of 4: acetolactate synthase (EC 2.2.1.6). Genes: ilvI (XPG1_0667, A0A068QZ69), ilvH (XPG1_0668, A0A068QZG3), ilvG (XPG1_3496, A0A068R790)
  2 pyruvate + H(+) = (2S)-2-acetolactate + CO2 [RHEA:25249]
Step 2 of 4: ketol-acid reductoisomerase (NADP(+)) (EC 1.1.1.86); ketol-acid reductoisomerase [NAD(P)(+)] (EC 1.1.1.383). Genes: ilvC (XPG1_3490, A0A068R879)
  (2R)-2,3-dihydroxy-3-methylbutanoate + NADP(+) = (2S)-2-acetolactate + NADPH + H(+) [RHEA:22068]
  (2R,3R)-2,3-dihydroxy-3-methylpentanoate + NADP(+) = (S)-2-ethyl-2-hydroxy-3-oxobutanoate + NADPH + H(+) [RHEA:13493]
Step 3 of 4: dihydroxy-acid dehydratase (EC 4.2.1.9). Genes: ilvD (XPG1_3493, A0A068R7Z8)
  (2R)-2,3-dihydroxy-3-methylbutanoate = 3-methyl-2-oxobutanoate + H2O [RHEA:24809]
  (2R,3R)-2,3-dihydroxy-3-methylpentanoate = (S)-3-methyl-2-oxopentanoate + H2O [RHEA:27694]
Step 4 of 4: branched-chain-amino-acid transaminase (EC 2.6.1.42). Genes: ilvE (XPG1_3494, A0A068RA91)
  L-leucine + 2-oxoglutarate = 4-methyl-2-oxopentanoate + L-glutamate [RHEA:18321]
  L-isoleucine + 2-oxoglutarate = (S)-3-methyl-2-oxopentanoate + L-glutamate [RHEA:24801]
  L-valine + 2-oxoglutarate = 3-methyl-2-oxobutanoate + L-glutamate [RHEA:24813]

Pathway: L-isoleucine biosynthesis (amino-acid biosynthesis) in Xenorhabdus poinarii G6.
